RHOB: predicted functional interactions
Reactome functional interaction network. Organism: Homo sapiens.

RHOB has a predicted functional interaction (classifier score) with ACTC1 (0.89), ANLN (0.91), ANO6 (0.89), AP2B1 (0.89), ARHGAP11A (0.89), ARHGAP12 (0.92), ARHGAP18 (0.91), ARHGAP29 (0.94), ARHGAP35 (0.93), ARHGDIA (0.99), ARHGDIB (0.89), BMPR1A (0.91), CDC42 (0.96), CDK5 (0.92), DGKD (0.90), DIAPH2 (0.91), DLG5 (0.88), EPS8 (0.89), EXOC2 (0.92), FNBP1 (0.93), GNB4 (0.89), INPPL1 (0.89), IQGAP1 (0.92), IQGAP2 (0.92), ITCH (0.89), MAP2K1 (0.92), MYO6 (0.89), NEDD4L (0.89), NME2 (0.91), NSF (0.89), NUP155 (0.89), OSBPL8 (0.92), PAK2 (0.92), PAK4 (0.92), PARD3B (0.91), PHB1 (0.89), PIP5K1A (0.89), PLXNA1 (0.91), PLXNB2 (0.91), PRAF2 (0.91), PRKCD (0.92), PRKCH (0.92), PRKCI (0.92), RAB10 (0.92), RAB11A (0.95), RAB12 (0.89), RAB13 (0.96), RAB18 (0.92), RAB1A (0.92), RAB23 (0.92), RAB25 (0.90), RAB2A (0.92), RAB34 (0.92), RAB35 (0.92), RAB5B (0.94), RAB5C (0.94), RAB7A (0.92), RAB8A (0.94), RAB8B (0.96), RAB9A (0.92), RAC1 (0.95), RACGAP1 (0.91), RAP1A (0.89), RAP1B (0.90), RHOA (0.96), RHOC (0.93), RHOJ (0.92), RHOQ (0.92), RPS6 (0.89), RRAS2 (0.92), SEC22B (0.89), SEPTIN2 (0.89), SEPTIN7 (0.89), SLC9A1 (0.89), SMURF1 (0.89), SNAP23 (0.89), SNAP29 (0.89), STX16 (0.89), STX3 (0.89), STX4 (0.89), STXBP3 (0.89), VTI1B (0.89).